Alternate Carbon Metabolism in Burkholderia gladioli ATCC 10248
Subsystem of EMBL GEMs Burkholderia gladioli ATCC 10248, a genome-scale metabolic model of Burkholderia gladioli ATCC 10248. It holds 112 reactions and 128 genes.
The model file names no subsystems; reactions are grouped by the subsystem or pathway that their identifiers have in BiGG, VMH, KEGG or MetaCyc, so a group may be only a fragment of its pathway.

reaction | equation | compartment | EC | gene rule | PMID
2DGLCNRx: 2-dehydro-D-gluconate reductase (NADH) | H+ + NADH + 2-Dehydro-D-gluconate → D-Gluconate + NAD+ | cytosol | - | WP_036039316.1 | -
5DGLCNR: 5-dehydro-D-gluconate reductase | 5-Dehydro-D-gluconate + H+ + NADPH ⇌ D-Gluconate + NADP+ | cytosol | 1.1.1.69 | WP_042286074.1 | -
GNK: Gluconokinase | ATP + D-Gluconate → 6-Phospho-D-gluconate + ADP + H+ | cytosol | 2.7.1.12 | JKG63_RS03035 [WP_013696642_1] or WP_036053215.1 | -
2DGLCNRy: 2-dehydro-D-gluconate reductase (NADPH) | H+ + NADPH + 2-Dehydro-D-gluconate → D-Gluconate + NADP+ | cytosol | 1.1.1.215 | WP_036039316.1 | -
2HH24DDH1: 2hh24dd hydratase | H2O + 2-Hydroxyhepta-2-4-dienedioate → 2,4-Dihydroxyhept-2-enedioate | cytosol | - | WP_042283076.1 | -
DHEDAA: 2,4-dihydroxyhept-2-ene-1,7-dioic acid aldolase | 2,4-Dihydroxyhept-2-enedioate → Pyruvate + Succinic semialdehyde | cytosol | 4.1.2.52 | hpaI [WP_036031495_1] | -
DDPGALA: 2-dehydro-3-deoxy-6-phosphogalactonate aldolase | 2-Dehydro-3-deoxy-D-galactonate 6-phosphate ⇌ Glyceraldehyde 3-phosphate + Pyruvate | cytosol | 4.1.2.55 | WP_036048306.1 | -
MCITL2: Methylisocitrate lyase | Methylisocitrate ⇌ Pyruvate + Succinate | cytosol | 4.1.3.30 | prpB [WP_013691617_1] or WP_036031650.1 | -
PPCSCT: Propanoyl-CoA: succinate CoA-transferase | Propanoyl-CoA + Succinate → Propionate (n-C3:0) + Succinyl-CoA | cytosol | 2.8.3.1 | JKG63_RS23275 [WP_013690444_1] | -
MMM2: Methylmalonyl-CoA mutase | Succinyl-CoA → (R)-Methylmalonyl-CoA | cytosol | 5.4.99.2 | WP_080742104.1 | -
MME: Methylmalonyl-CoA epimerase | (R)-Methylmalonyl-CoA ⇌ (S)-Methylmalonyl-CoA | cytosol | 5.1.99.1 | WP_036055247.1 or JKG63_RS23420 [WP_042285834_1] | -
A5PISO: Arabinose-5-phosphate isomerase | D-Ribulose 5-phosphate ⇌ D-Arabinose 5-phosphate | cytosol | 5.3.1.13 | WP_036049146.1 | -
ACM6PH: N-acetylmuramate 6-phosphate hydrolase | N-acetylmuramate 6-phosphate + H2O → N-Acetyl-D-glucosamine 6-phosphate + D-Lactate | cytosol | 4.2.1.126 | - | -
AGDC: N-acetylglucosamine-6-phosphate deacetylase | N-Acetyl-D-glucosamine 6-phosphate + H2O → Acetate + D-Glucosamine 6-phosphate | cytosol | 3.5.1.25 | nagA [WP_013699439_1] | -
ALCD1: Alcohol dehydrogenase (methanol) | Methanol + NAD+ ⇌ Formaldehyde + H+ + NADH | cytosol | 1.1.1.244 | WP_036052157.1 | -
ALCD19: Alcohol dehydrogenase (glycerol) | D-Glyceraldehyde + H+ + NADH ⇌ Glycerol + NAD+ | cytosol | 1.1.1.72 | JKG63_RS15635 [WP_013699226_1] or WP_036054024.1 | -
GLYK: Glycerol kinase | ATP + Glycerol → ADP + Glycerol 3-phosphate + H+ | cytosol | 2.7.1.30 | glpK [WP_013699320_1] | -
G3PD2: Glycerol-3-phosphate dehydrogenase (NADP) | Glycerol 3-phosphate + NADP+ ⇌ Dihydroxyacetone phosphate + H+ + NADPH | cytosol | 1.1.1.94 | WP_036049096.1 | -
ALCD4: Alcohol dehydrogenase (butanol) | NAD+ + Butanol ⇌ Butanal + H+ + NADH | cytosol | 1.1.1, 1.1.1.- | WP_036054024.1 | -
ALDD4: Aldehyde dehydrogenase (butanal, NAD) | Butanal + H2O + NAD+ → Butyrate (n-C4:0) + 2 H+ + NADH | cytosol | - | WP_036050625.1 | -
ALDD19xr: Aldehyde dehydrogenase (phenylacetaldehyde, NAD) | H2O + NAD+ + Phenylacetaldehyde ⇌ 2 H+ + NADH + Phenylacetic acid | cytosol | 1.2.1.5 | WP_036055899.1 | -
PACCOAL: Phenylacetate-CoA ligase | ATP + CoA + Phenylacetic acid → AMP + Phenylacetyl-CoA + Diphosphate | cytosol | 6.2.1.30 | WP_036048383.1 | -
PACCOAE: Ring 1,2-phenylacetyl-CoA epoxidase (NADPH) | H+ + NADPH + O2 + Phenylacetyl-CoA → H2O + NADP+ + Ring 1,2-epoxyphenylacetyl-CoA | cytosol | - | WP_036048516.1 and WP_036048518.1 and WP_036048519.1 and WP_036048522.1 and WP_042286381.1 | -
REPHACCOAI: Ring 1,2-epoxyphenylacetyl-CoA isomerase (oxepin-CoA forming) | Ring 1,2-epoxyphenylacetyl-CoA ⇌ 2-oxepin-2(3H)-ylideneacetyl-CoA | cytosol | - | WP_036048378.1 | -
OXCOAHDH: Oxepin-CoA hydrolase/ 3-oxo-5,6-dehydrosuberyl-CoA semialdehyde dehydrogenase (NADP+) | 2-oxepin-2(3H)-ylideneacetyl-CoA + 2 H2O + NADP+ → 3-oxo-5,6-dehydrosuberyl-CoA + 2 H+ + NADPH | cytosol | - | WP_036055411.1 | -
OXDHCOAT: 3-oxo-5,6-dehydrosuberyl-CoA thiolase | 3-oxo-5,6-dehydrosuberyl-CoA + CoA → 2,3-dehydroadipyl-CoA + Acetyl-CoA | cytosol | 2.3.1.223 | pcaF [WP_013689294_1] and WP_036048378.1 | -
DHACOAH: 2,3-dehydroadipyl-CoA hydratase | 2,3-dehydroadipyl-CoA + H2O ⇌ (3S)-3-Hydroxyadipyl-CoA | cytosol | 4.2.1.17 | JKG63_RS13740 [WP_036049883_1] or WP_036050659.1 | -
HADPCOADH3: 3-hydroxyadipyl-CoA dehydrogenase (NAD+) | (3S)-3-Hydroxyadipyl-CoA + NAD+ ⇌ H+ + NADH + 3-Oxoadipyl-CoA | cytosol | 1.1.1.35 | WP_036050657.1 | -
ALDD3y: Aldehyde dehydrogenase (propanal, NADP) | H2O + NADP+ + Propanal → 2 H+ + NADPH + Propionate (n-C3:0) | cytosol | - | adh [WP_036035280_1] or WP_036054022.1 | -
ALTRH: Altronate hydrolase | D-Altronate → 2-Dehydro-3-deoxy-D-gluconate + H2O | cytosol | 4.2.1.7 | JKG63_RS21160 [WP_013690845_1] or WP_025102072.1 or WP_036054026.1 | -
ARABDI: L-fucose isomerase | D Arabinose ⇌ D-Ribulose | cytosol | 5.3.1.3 | WP_080742231.1 | -
ARAI: L-arabinose isomerase | L-Arabinose ⇌ L-Ribulose | cytosol | 5.3.1.4 | - | -
RBK_L1: L-ribulokinase (L-ribulose) | ATP + L-Ribulose → ADP + H+ + L-Ribulose 5-phosphate | cytosol | 2.7.1.16 | - | -
RBP4E: L-ribulose-phosphate 4-epimerase | L-Ribulose 5-phosphate ⇌ D-Xylulose 5-phosphate | cytosol | 5.1.3.4 | WP_036056157.1 | -
CDGUNPD: 3,5-cyclic-nucleotide phosphodiesterase | H2O + Cyclic diguanosine monophosphate → H+ + 5-Phosphoguanylyl(3->5)guanosine | cytosol | - | JKG63_RS12850 [WP_036040010_1] or WP_036049065.1 or WP_036055866.1 or WP_036056763.1 or WP_036056995.1 or WP_036057100.1 or WP_042285530.1 | -
CYTDH: Cytidine hydrolase | Cytidine + H2O → Cytosine + D-Ribose | cytosol | 3.2.2.8 | JKG63_RS01265 [WP_036048550_1] | -
RBK: Ribokinase | ATP + D-Ribose → ADP + H+ + Alpha-D-Ribose 5-phosphate | cytosol | 2.7.1.15 | WP_036051437.1 or WP_036051705.1 | -
PPM: Phosphopentomutase | Alpha-D-Ribose 1-phosphate ⇌ Alpha-D-Ribose 5-phosphate | cytosol | 5.4.2, 5.4.2.2, 5.4.2.7 | WP_042286155.1 | -
DRBK: Deoxyribokinase | ATP + Deoxyribose → 2-Deoxy-D-ribose 5-phosphate + ADP + H+ | cytosol | 2.7.1.15 | WP_036055821.1 | -
DRPA: Deoxyribose-phosphate aldolase | 2-Deoxy-D-ribose 5-phosphate → Acetaldehyde + Glyceraldehyde 3-phosphate | cytosol | 4.1.2.4 | deoC [WP_036055817_1] | -
ALDD2x: Aldehyde dehydrogenase (acetaldehyde, NAD) | Acetaldehyde + H2O + NAD+ → Acetate + 2 H+ + NADH | cytosol | 1.2.1.5 | adh [WP_036035280_1] or WP_036049587.1 or WP_036050625.1 or WP_036054022.1 or WP_036054494.1 or WP_036056305.1 or amaB [WP_042283984_1] or WP_080742197.1 | -
ALDD2y: Aldehyde dehydrogenase (acetaldehyde, NADP) | Acetaldehyde + H2O + NADP+ → Acetate + 2 H+ + NADPH | cytosol | 1.2.1.5 | adh [WP_036035280_1] or WP_036054022.1 | -
PPM2: Phosphopentomutase 2 (deoxyribose) | 2-Deoxy-D-ribose 1-phosphate ⇌ 2-Deoxy-D-ribose 5-phosphate | cytosol | 5.4.2.7 | WP_042286155.1 | -
FORCT: Formyl-CoA Transferase | Formyl-CoA + Oxalate ⇌ Formate + Oxalyl-CoA | cytosol | 2.8.3.16 | WP_013697690.1 or JKG63_RS10960 [WP_017921679_1] | -
FRUK: Fructose-1-phosphate kinase | ATP + D-Fructose 1-phosphate → ADP + D-Fructose 1,6-bisphosphate + H+ | cytosol | 2.7.1.56 | WP_042283981.1 | -
G2PP: Glycerol-2-phosphate phosphatase | Glycerol 2-phosphate + H2O → Glycerol + Phosphate | cytosol | 3.1.3.19 | WP_013698604.1 | -
GALCTD: Galactarate dehydratase | D-Galactarate → 5-Dehydro-4-deoxy-D-glucarate + H2O | cytosol | 4.2.1.42 | WP_036054026.1 or garD [WP_036054477_1] | -
GLCRAL: 5-dehydro-4-deoxyglucarate aldolase | 5-Dehydro-4-deoxy-D-glucarate → 2-Hydroxy-3-oxopropanoate + Pyruvate | cytosol | 4.1.2.20 | WP_036053295.1 | -
HPYRI: Hydroxypyruvate isomerase | Hydroxypyruvate ⇌ 2-Hydroxy-3-oxopropanoate | cytosol | 5.3.1.22 | WP_036051269.1 | -
TRSARr: Tartronate semialdehyde reductase | 2-Hydroxy-3-oxopropanoate + H+ + NADH ⇌ (R)-Glycerate + NAD+ | cytosol | 1.1.1.60 | WP_013698306.1 or WP_036040212.1 or WP_036054252.1 | -
GALCTLO: L-galactonate oxidoreductase | L-Galactonate + NAD+ → H+ + NADH + D-Tagaturonate | cytosol | 1.1.1. | WP_013689624.1 | -
TAGURr: Tagaturonate reductase | D-Altronate + NAD+ ⇌ H+ + NADH + D-Tagaturonate | cytosol | 1.1.1.58 | WP_036054029.1 | -
GALCTND: Galactonate dehydratase | D-Galactonate → 2-Dehydro-3-deoxy-D-galactonate + H2O | cytosol | 4.2.1.6 | WP_036048306.1 or WP_036049262.1 | -
DDGALK: 2-dehydro-3-deoxygalactonokinase | 2-Dehydro-3-deoxy-D-galactonate + ATP → 2-Dehydro-3-deoxy-D-galactonate 6-phosphate + ADP + H+ | cytosol | 2.7.1.58 | WP_036048307.1 | -
GALM2pp: Aldose-1-epimerase | Beta D-Galactose → D-Galactose | periplasm | 5.1.3.3 | WP_036054307.1 | -
GLCRD: Glucarate dehydratase | D-Glucarate → 5-Dehydro-4-deoxy-D-glucarate + H2O | cytosol | 4.2.1.40 | gudD [WP_013688834_1] or WP_036051914.1 | -
GUI1: Glucuronate isomerase (D-glucuronate) | D-Glucuronate ⇌ D-Fructuronate | cytosol | 5.3.1.12 | - | -
MANAO: Mannonate oxidoreductase | D-Mannonate + NAD+ ⇌ D-Fructuronate + H+ + NADH | cytosol | 1.1.1.57 | WP_036054923.1 | -
HEX7: Hexokinase (D-fructose:ATP) | ATP + D-Fructose → ADP + D-Fructose 6-phosphate + H+ | cytosol | 2.7.1.4 | WP_036048955.1 | -
MAN6PI: Mannose-6-phosphate isomerase | D-Mannose 6-phosphate ⇌ D-Fructose 6-phosphate | cytosol | 5.3.1.8 | JKG63_RS01045 [WP_036036612_1] | -
HPYRRx: Hydroxypyruvate reductase (NADH) | H+ + Hydroxypyruvate + NADH → (R)-Glycerate + NAD+ | cytosol | 1.1.1.81 | WP_013699756.1 or WP_036039316.1 or WP_036048966.1 or JKG63_RS30190 [WP_036054638_1] or WP_036055370.1 or WP_036055760.1 | -
HPYRRy: Hydroxypyruvate reductase (NADPH) | H+ + Hydroxypyruvate + NADPH → (R)-Glycerate + NADP+ | cytosol | 1.1.1.81 | WP_036039316.1 or WP_036048966.1 or WP_036055760.1 | -
IDOND: L-idonate 5-dehydrogenase | 5-Dehydro-D-gluconate + H+ + NADH ⇌ L-Idonate + NAD+ | cytosol | 1.1.1.366 | JKG63_RS25255 [WP_017919164_1] | -
IDOND2: L-indonate 5-dehydrogenase (NADP) | 5-Dehydro-D-gluconate + H+ + NADPH → L-Idonate + NADP+ | cytosol | 1.1.1.264 | JKG63_RS25255 [WP_017919164_1] | -
INOSR: Ketoinositol reductase | Myo-Inositol + NADP+ ⇌ H+ + NADPH + 2-Inosose | cytosol | - | WP_036051838.1 | -
LACZ: B-galactosidase | H2O + Lactose → D-Galactose + D-Glucose | cytosol | 3.2.1.23 | WP_036054242.1 | -
GALKr: Galactokinase | ATP + D-Galactose ⇌ ADP + Alpha-D-Galactose 1-phosphate + H+ | cytosol | 2.7.1.6 | - | -
UGLT: UDPglucose--hexose-1-phosphate uridylyltransferase | Alpha-D-Galactose 1-phosphate + UDPglucose ⇌ D-Glucose 1-phosphate + UDPgalactose | cytosol | 2.7.7.12 | - | -
PGMT: Phosphoglucomutase | D-Glucose 1-phosphate ⇌ D-Glucose 6-phosphate | cytosol | 5.4.2.5 | WP_080741986.1 | -
TRE6PS: Alpha,alpha-trehalose-phosphate synthase (UDP-forming) | D-Glucose 6-phosphate + UDPglucose → H+ + Alpha,alpha'-Trehalose 6-phosphate + UDP | cytosol | 2.4.1.15 | otsA [WP_036049608_1] or WP_036053658.1 | -
TRE6PH: Trehalose-6-phosphate hydrolase | H2O + Alpha,alpha'-Trehalose 6-phosphate → D-Glucose 6-phosphate + D-Glucose | cytosol | 3.2.1.93 | WP_052409316.1 | -
TRE6PP: Trehalose-phosphatase | H2O + Alpha,alpha'-Trehalose 6-phosphate → Phosphate + Trehalose | cytosol | 3.1.3.12 | WP_036030209.1 or WP_036053658.1 | -
MTI: Maltose trehalose isomerase | Trehalose ⇌ Maltose | cytosol | 5.4.99.16 | WP_036056855.1 | -
AMALT1: Amylomaltase (maltotriose) | Maltose + Maltotriose → D-Glucose + Maltotetraose | cytosol | 2.4.1.25 | WP_036056859.1 | -
AMALT2: Amylomaltase (maltotetraose) | Maltose + Maltotetraose → D-Glucose + Maltopentaose | cytosol | 2.4.1.25 | WP_036056859.1 | -
AMALT3: Amylomaltase (maltopentaose) | Maltose + Maltopentaose → D-Glucose + Maltohexaose | cytosol | 2.4.1.25 | WP_036056859.1 | -
AMALT4: Amylomaltase (maltohexaose) | Maltose + Maltohexaose → D-Glucose + Maltoheptaose | cytosol | 2.4.1.25 | WP_036056859.1 | -
MOTS4: Maltooligosyltrehalose synthase (maltoheptaose) | Maltoheptaose → Maltopentaosyltrehalose | cytosol | - | WP_036056860.1 | -
MOTH4: Maltooligosyltrehalose trehalohydrolase (maltopentaosyltrehalose) | H2O + Maltopentaosyltrehalose → Maltopentaose + Trehalose | cytosol | - | JKG63_RS20785 [WP_013690919_1] | -
MOTS2: Maltooligosyltrehalose synthase (maltopentaose) | Maltopentaose → Maltotriosyltrehalose | cytosol | - | WP_036056860.1 | -
MOTH2: Maltooligosyltrehalose trehalohydrolase (maltotriosyltrehalose) | H2O + Maltotriosyltrehalose → Maltotriose + Trehalose | cytosol | - | JKG63_RS20785 [WP_013690919_1] | -
TREH: Alpha,alpha-trehalase | H2O + Trehalose → 2 D-Glucose | cytosol | 3.2.1.28 | WP_036055623.1 | -
MOTS3: Maltooligosyltrehalose synthase (maltohexaose) | Maltohexaose → Maltotetraosyltrehalose | cytosol | - | WP_036056860.1 | -
MOTH3: Maltooligosyltrehalose trehalohydrolase (maltotetraosyltrehalose) | H2O + Maltotetraosyltrehalose → Maltotetraose + Trehalose | cytosol | - | JKG63_RS20785 [WP_013690919_1] | -
MOTS1: Maltooligosyltrehalose synthase (maltotetraose) | Maltotetraose → Maltosyltrehalose | cytosol | - | WP_036056860.1 | -
MOTH1: Maltooligosyltrehalose trehalohydrolase (maltosyltrehalose) | H2O + Maltosyltrehalose → Maltose + Trehalose | cytosol | - | JKG63_RS20785 [WP_013690919_1] | -
UDPG4E: UDPglucose 4-epimerase | UDPglucose ⇌ UDPgalactose | cytosol | 5.1.3.2 | galE [WP_036048032_1] or WP_036052854.1 or WP_036055228.1 or WP_036055486.1 or WP_036056024.1 | -
LCADi: Lactaldehyde dehydrogenase | H2O + L-Lactaldehyde + NAD+ → 2 H+ + L-Lactate + NADH | cytosol | 1.2.1.22 | JKG63_RS15635 [WP_013699226_1] or adh [WP_036035280_1] or WP_036050625.1 or WP_036056968.1 or WP_080742197.1 | -
LCARS: Lacaldehyde reductase (S-propane-1,2-diol forming) | H+ + L-Lactaldehyde + NADH ⇌ (S)-Propane-1,2-diol + NAD+ | cytosol | 1.1.1.77 | WP_036056766.1 or WP_080742202.1 | -
MALDDH: Malate decarboxylating oxidoreductase (decarboxylating) | D-Malate + NAD+ → CO2 + NADH + Pyruvate | cytosol | 1.1.1.83 | JKG63_RS32400 [WP_036028867_1] or WP_036055225.1 | -
MCITS: 2-methylcitrate synthase | H2O + Oxaloacetate + Propanoyl-CoA → 2-Methylcitrate + CoA + H+ | cytosol | 2.3.3.5 | WP_080742303.1 | -
MCITD: 2-methylcitrate dehydratase | 2-Methylcitrate → Cis-2-Methylaconitate + H2O | cytosol | 4.2.1.79 | JKG63_RS22460 [WP_036055906_1] | -
MICITDr: 2-methylisocitrate dehydratase | Cis-2-Methylaconitate + H2O ⇌ Methylisocitrate | cytosol | 4.2.1.99 | acnA [WP_013690601_1] or WP_036051674.1 | -
MNNH: D-mannonate hydrolyase | D-Mannonate → 2-Dehydro-3-deoxy-D-gluconate + H2O | cytosol | 4.2.1.8 | WP_036056916.1 | -
OP4ENH: 2-oxopent-4-enoate hydratase | H2O + 2-Oxopent-4-enoate → 4-Hydroxy-2-oxopentanoate | cytosol | 4.2.1.80 | - | -
HOPNTAL: 4-hydroxy-2-oxopentanoate aldolase | 4-Hydroxy-2-oxopentanoate → Acetaldehyde + Pyruvate | cytosol | 4.1.3.39 | WP_036054762.1 | -
PGLYCP: Phosphoglycolate phosphatase | 2-Phosphoglycolate + H2O → Glycolate + Phosphate | cytosol | 3.1.3.18 | WP_013697326.1 or WP_036048391.1 or WP_036055473.1 or WP_036057094.1 or WP_036057271.1 | -
GLYCTO2: Glycolate oxidase | Glycolate + Ubiquinone-8 → Glyoxylate + Ubiquinol-8 | cytosol | - | (glcE [WP_017920429_1] and WP_036052876.1) or (glcE [WP_017920429_1] and WP_036048197.1 and WP_036052876.1) | -
GLYCTO3: Glycolate oxidase | Glycolate + Menaquinone 8 → Glyoxylate + Menaquinol 8 | cytosol | - | (glcE [WP_017920429_1] and WP_036052876.1) or (glcE [WP_017920429_1] and WP_036048197.1 and WP_036052876.1) | -
GLYCTO4: Glycolate oxidase | 2-Demethylmenaquinone 8 + Glycolate → 2-Demethylmenaquinol 8 + Glyoxylate | cytosol | - | (glcE [WP_017920429_1] and WP_036052876.1) or (glcE [WP_017920429_1] and WP_036048197.1 and WP_036052876.1) | -
PMANM: Phosphomannomutase | D-Mannose 1-phosphate ⇌ D-Mannose 6-phosphate | cytosol | 5.4.2.8 | WP_036048025.1 | -
TAUDO: Taurine dioxygenase | 2-Oxoglutarate + O2 + Taurine → Aminoacetaldehyde + CO2 + H+ + Sulfite + Succinate | cytosol | 1.14.11.17 | WP_036056089.1 or WP_042284611.1 | -
TREHpp: Alpha,alpha-trehalase (periplasm) | H2O + Trehalose → 2 D-Glucose | periplasm | 3.2.1.28 | WP_036055623.1 | -
URIH: Uridine hydrolase | H2O + Uridine → D-Ribose + Uracil | cytosol | 3.2.2.3 | JKG63_RS01265 [WP_036048550_1] | -
VOR1b: 4-methyl-2-oxopentaoate dehydrogenase (ferredoxin) | 4-Methyl-2-oxopentanoate + CoA + Ferredoxin (oxidized form 4:2) ⇌ CO2 + H+ + Isovaleryl-CoA + Ferredoxin (reduced form 4:2) | cytosol | - | - | -
VOR3b: 3-methyl-2-oxopentanoate dehydrogenase (ferredoxin) | (S)-3-Methyl-2-oxopentanoate + CoA + Ferredoxin (oxidized form 4:2) ⇌ CO2 + H+ + 2-Methylbutanoyl-CoA + Ferredoxin (reduced form 4:2) | cytosol | - | - | -
XYLI1: Xylose isomerase | D-Xylose ⇌ D-Xylulose | cytosol | 5.3.1.5 | - | -
XYLK: Xylulokinase | ATP + D-Xylulose → ADP + H+ + D-Xylulose 5-phosphate | cytosol | 2.7.1.17 | WP_036049394.1 | -
GGGABADr: Gamma-glutamyl-gamma aminobutyric acid dehydrogenase | Gamma-glutamyl-gamma-butyraldehyde + H2O + NADP+ ⇌ Gamma-glutamyl-gamma aminobutyric acid + 2 H+ + NADPH | cytosol | 1.2.1.- | WP_036049587.1 or WP_080742197.1 | -
GGGABAH: Gamma-glutamyl-gamma-aminobutyric acid hydrolase | Gamma-glutamyl-gamma aminobutyric acid + H2O → 4-Aminobutanoate + L-Glutamate | cytosol | 3.5.1.94 | WP_036049961.1 | -
GGPTRCS: Gamma glutamyl putrescine synthase | ATP + L-Glutamate + Putrescine → ADP + Gamma-glutamyl-putrescine + H+ + Phosphate | cytosol | 6.3.1.11 | JKG63_RS13390 [WP_013698778_1] | -
GGPTRCO: Gamma glutamyl putrescine oxidase | Gamma-glutamyl-putrescine + H2O + O2 → Gamma-glutamyl-gamma-butyraldehyde + Hydrogen peroxide + Ammonium | cytosol | - | WP_036049194.1 | -

Genes: WP_036039316.1, WP_042283076.1, WP_042286074.1, WP_036049146.1, nagA, WP_036052157.1, JKG63_RS15635, WP_036054024.1, WP_036055899.1, adh, WP_036049587.1, WP_036050625.1, WP_036054022.1, WP_036054494.1, WP_036056305.1, amaB, WP_080742197.1, JKG63_RS21160, WP_025102072.1, WP_036054026.1, WP_036056859.1, WP_080742231.1, JKG63_RS12850, WP_036049065.1, WP_036055866.1, WP_036056763.1, WP_036056995.1, WP_036057100.1, WP_042285530.1, JKG63_RS01265, WP_036048307.1, WP_036048306.1, JKG63_RS13740, WP_036050659.1, hpaI, WP_036055821.1, deoC, WP_013697690.1, JKG63_RS10960, WP_042283981.1, WP_013698604.1, WP_036049096.1, garD, WP_013689624.1, WP_036049262.1, WP_036054307.1, WP_036049961.1, WP_036049194.1, JKG63_RS13390, WP_036053295.1, gudD, WP_036051914.1, glcE, WP_036052876.1, WP_036048197.1, glpK, JKG63_RS03035, WP_036053215.1, WP_036050657.1, WP_036048955.1, WP_036054762.1, WP_036051269.1, WP_013699756.1, WP_036048966.1, JKG63_RS30190, WP_036055370.1, WP_036055760.1, JKG63_RS25255, WP_036051838.1, WP_036054242.1, WP_036056968.1, WP_036056766.1, WP_080742202.1, JKG63_RS32400, WP_036055225.1, JKG63_RS01045, WP_036054923.1, JKG63_RS22460, prpB, WP_036031650.1, WP_080742303.1, acnA, WP_036051674.1, WP_036055247.1, JKG63_RS23420, WP_080742104.1, WP_036056916.1, JKG63_RS20785, WP_036056860.1, WP_036056855.1, WP_036055411.1, pcaF, WP_036048378.1, WP_036048516.1, WP_036048518.1, WP_036048519.1, WP_036048522.1, WP_042286381.1, WP_036048383.1, WP_013697326.1, WP_036048391.1, WP_036055473.1, WP_036057094.1, WP_036057271.1, WP_080741986.1, WP_036048025.1, JKG63_RS23275, WP_042286155.1, WP_036051437.1, WP_036051705.1, WP_036056157.1, WP_036054029.1, WP_036056089.1, WP_042284611.1, WP_052409316.1, WP_036030209.1, WP_036053658.1, otsA, WP_036055623.1, WP_013698306.1, WP_036040212.1, WP_036054252.1, galE, WP_036052854.1, WP_036055228.1, WP_036055486.1, WP_036056024.1, WP_036049394.1